Beta oxidation of poly-unsaturated fatty acids (mitochondrial) in Sus scrofa
Subsystem of 9823 (GEMsforTrophicLevels), a genome-scale metabolic model of Sus scrofa. It holds 22 reactions and 11 genes.

1. HMR_1174, EC 2.3.1.16, 1.1.1.211
   3-oxo-10(R)-hydroxy-octadeca-(6E,8E,12Z)-trienoate + CoA → 8(R)-hydroxy-hexadeca-(4E,6E,10Z)-trienoate + acetyl-CoA  (mitochondria)
   Genes: ACAA2 and HADHB and HADHA
   Evidence: PMID 11356170

2. HMR_1175, EC 1.3.3.6
   8(R)-hydroxy-hexadeca-(4E,6E,10Z)-trienoate + O2 → 8(R)-hydroxy-hexadeca-(2E,4E,6E,10Z)-tetraenoate + H2O2  (mitochondria)
   Genes: ACOX3 or ACOX1
   Evidence: PMID 11356170

3. HMR_1176, EC 1.3.1.34
   8(R)-hydroxy-hexadeca-(2E,4E,6E,10Z)-tetraenoate + H+ + NADPH → 8(R)-hydroxy-hexadeca-(2E,6E,10Z)-trienoate + NADP+  (mitochondria)
   Genes: DECR1 or DECR2
   Evidence: PMID 11356170

4. HMR_1177, EC 4.2.1.17
   8(R)-hydroxy-hexadeca-(2E,6E,10Z)-trienoate + H2O → 3(S),8(R)-dihydroxy-(6E,10Z)-hexadecadienoate  (mitochondria)
   Genes: HADHA and ECHS1 and EHHADH
   Evidence: PMID 11356170

5. HMR_1178, EC 1.1.1.35, 1.1.1.211
   3(S),8(R)-dihydroxy-(6E,10Z)-hexadecadienoate + NAD+ → 3-oxo-8(R)-hydroxy-hexadeca-(6E,10Z)-dienoate + H+ + NADH  (mitochondria)
   Genes: HADHA and HADH and HSD17B10
   Evidence: PMID 11356170

6. HMR_1179, EC 2.3.1.16, 1.1.1.211
   3-oxo-8(R)-hydroxy-hexadeca-(6E,10Z)-dienoate + CoA → 6(R)-hydroxy-tetradeca-(4E,8Z)-dienoate + acetyl-CoA  (mitochondria)
   Genes: ACAA2 and HADHB and HADHA
   Evidence: PMID 11356170

7. HMR_1180, EC 1.3.3.6
   6(R)-hydroxy-tetradeca-(4E,8Z)-dienoate + O2 → 6(R)-hydroxy-tetradeca-(2E,4E,8Z)-trienoate + H2O2  (mitochondria)
   Genes: ACOX3 or ACOX1
   Evidence: PMID 11356170

8. HMR_1181, EC 1.3.1.34
   6(R)-hydroxy-tetradeca-(2E,4E,8Z)-trienoate + H+ + NADPH ⇌ 6(R)-hydroxy-tetradeca-(2E,8Z)-dienoate + NADP+  (mitochondria)
   Genes: DECR1 or DECR2
   Evidence: PMID 11356170

9. HMR_1182, EC 4.2.1.17
   6(R)-hydroxy-tetradeca-(2E,8Z)-dienoate + H2O → 3(S),6(R)-dihydroxy-tetradec-(8Z)-enoate  (mitochondria)
   Genes: HADHA and ECHS1 and EHHADH
   Evidence: PMID 11356170

10. HMR_1183, EC 1.1.1.35, 1.1.1.211
   3(S),6(R)-dihydroxy-tetradec-(8Z)-enoate + NAD+ → 3-oxo-6(R)-hydroxy-tetradec-8-cis-enoate + H+ + NADH  (mitochondria)
   Genes: HADHA and HADH and HSD17B10
   Evidence: PMID 11356170

11. HMR_1184, EC 2.3.1.16, 1.1.1.211
   3-oxo-6(R)-hydroxy-tetradec-8-cis-enoate + CoA → 4(R)-hydroxy-dodec-(6Z)-enoate + acetyl-CoA  (mitochondria)
   Genes: ACAA2 and HADHB and HADHA
   Evidence: PMID 11356170

12. HMR_1221, EC 2.3.1.16, 1.1.1.211
   3-oxo-8(S)-hydroxy-hexadeca-(6E,10Z)-dienoate + CoA ⇌ 6(S)-hydroxy-tetradeca-(4E,8Z)-dienoate + acetyl-CoA  (mitochondria)
   Genes: ACAA2 and HADHB and HADHA
   Evidence: PMID 11356170

13. HMR_1223, EC 1.3.3.6
   6(S)-hydroxy-tetradeca-(4E,8Z)-dienoate + O2 → 6(S)-hydroxy-tetradeca-(2E,4E,8Z)-trienoate + H2O2  (mitochondria)
   Genes: ACOX3 or ACOX1
   Evidence: PMID 11356170

14. HMR_1222, EC 1.3.1.34
   6(S)-hydroxy-tetradeca-(2E,4E,8Z)-trienoate + H+ + NADPH ⇌ 6(S)-hydroxy-tetradeca-(2E,8Z)-dienoate + NADP+  (mitochondria)
   Genes: DECR1 or DECR2
   Evidence: PMID 11356170

15. HMR_1224, EC 4.2.1.17
   6(S)-hydroxy-tetradeca-(2E,8Z)-dienoate + H2O → 3(S),6(S)-dihydroxy-tetradec-(8Z)-enoate  (mitochondria)
   Genes: HADHA and ECHS1 and EHHADH
   Evidence: PMID 11356170

16. HMR_1225, EC 1.1.1.35, 1.1.1.211
   3(S),6(S)-dihydroxy-tetradec-(8Z)-enoate + NAD+ → 3-oxo-6(S)-hydroxy-tetradec-(8Z)-enoate + H+ + NADH  (mitochondria)
   Genes: HADHA and HADH and HSD17B10
   Evidence: PMID 11356170

17. HMR_1226, EC 2.3.1.16, 1.1.1.211
   3-oxo-6(S)-hydroxy-tetradec-(8Z)-enoate + CoA → 4(S)-hydroxy-dodec-(6Z)-enoate + acetyl-CoA  (mitochondria)
   Genes: ACAA2 and HADHB and HADHA
   Evidence: PMID 11356170

18. HMR_1216, EC 2.3.1.16, 1.1.1.211
   3-oxo-10(S)-hydroxy-octadeca-(6E,8E,12Z)-trienoate + CoA → 8(S)-hydroxy-hexadeca-(4E,6E,10Z)-trienoate + acetyl-CoA  (mitochondria)
   Genes: ACAA2 and HADHB and HADHA
   Evidence: PMID 11356170

19. HMR_1217, EC 1.3.3.6
   8(S)-hydroxy-hexadeca-(4E,6E,10Z)-trienoate + O2 → 8(S)-hydroxy-hexadeca-(2E,4E,6E,10Z)-tetraenoate + H2O2  (mitochondria)
   Genes: ACOX3 or ACOX1
   Evidence: PMID 11356170

20. HMR_1218, EC 1.3.1.34
   8(S)-hydroxy-hexadeca-(2E,4E,6E,10Z)-tetraenoate + H+ + NADPH → 8(S)-hydroxy-hexadeca-(2E,6E,10Z)-trienoate + NADP+  (mitochondria)
   Genes: DECR1 or DECR2
   Evidence: PMID 11356170

21. HMR_1219, EC 4.2.1.17
   3(S),8(S)-dihydroxy-(6E,10Z)-hexadecadienoate ⇌ 8(S)-hydroxy-hexadeca-(2E,6E,10Z)-trienoate + H2O  (mitochondria)
   Genes: HADHA and ECHS1 and EHHADH
   Evidence: PMID 11356170

22. HMR_1220, EC 1.1.1.35, 1.1.1.211
   3(S),8(S)-dihydroxy-(6E,10Z)-hexadecadienoate + NAD+ ⇌ 3-oxo-8(S)-hydroxy-hexadeca-(6E,10Z)-dienoate + H+ + NADH  (mitochondria)
   Genes: HADHA and HADH and HSD17B10
   Evidence: PMID 11356170